Clusters of the STRING functional association network
Organism: Morganella morganii

Cystathionine beta-lyase activity, and Aminotransferase class I and II: AMG72242.1, metC, AMG70838.1, AMG70953.1, AMG71789.1
Mixed, incl. Cys/Met metabolism, pyridoxal phosphate-dependent enzyme, and Oxidoreductase activity, acting on a sulfur group of donors, disulfide as acceptor: msrC, metK, AMG71265.1, megL, metE
Guanine catabolic process, and Quorum sensing: AMG68966.1, mtnN, luxS, AMG69970.1, AMG71136.1
Glutathione metabolism: AMG69041.1, gshB, AMG69123.1, gshA, AMG69316.1, pepN, AMG69557.1, gstA, AMG72291.1, AMG70691.1, AMG70847.1, AMG71349.1, pepA, AMG72377.1
RNA polymerase, and Chromatin organization: mfd, rpoZ, rpoB, rpoC, rapA
Glutathione S-transferase, N-terminal domain, and Glutathione S-transferase, N-terminal domain: AMG69316.1, gstA, AMG72291.1, AMG70691.1, AMG71349.1
Glutathione biosynthesis, and Cytosol aminopeptidase family, catalytic domain: gshB, AMG69123.1, gshA, pepN, AMG69557.1, pepA
NlpA lipoprotein, and Methionine transmembrane transporter activity: nlpA, metQ, metQ-2, AMG72165.1, metN
Sulfur metabolism, and Sulphur transport: sseA, AMG69401.1, AMG69402.1, AMG69577.1, cysT, cysW, AMG69580.1, AMG69581.1, AMG69963.1, AMG69964.1, yedF, AMG71001.1, cysI, cysJ, AMG71087.1, tauB, AMG71089.1, AMG71090.1, AMG71326.1, AMG72350.1, glpE, AMG72174.1
Sulfur metabolism, and Sulphur transport: sseA, AMG69401.1, AMG69402.1, AMG69577.1, cysT, cysW, AMG69580.1, AMG69581.1, AMG69963.1, AMG69964.1, yedF, AMG71001.1, cysI, cysJ, glpE, AMG72174.1
Cysteine biosynthesis, and ABC-type sulfate transporter activity: sseA, AMG69577.1, cysT, cysW, AMG69580.1, AMG69581.1, cysI, cysJ, glpE, AMG72174.1
ABC-type sulfate transporter activity, and Cysteine synthase activity: AMG69577.1, cysT, cysW, AMG69580.1, AMG69581.1
Sulfite reductase activity, and Thiosulfate sulfurtransferase activity: sseA, cysI, cysJ, glpE, AMG72174.1
Sulphur transport, and Sulfurtransferase TusA: AMG69401.1, AMG69402.1, AMG69963.1, AMG69964.1, yedF, AMG71001.1
Mixed, incl. Substrate binding domain of ABC-type glycine betaine transport system, and Sulfur compound catabolic process: AMG71087.1, tauB, AMG71089.1, AMG71090.1, AMG71326.1, AMG72350.1
Mixed, incl. Single-species biofilm formation, and Outer membrane: AMG72195.1, AMG69092.1, ybgE, AMG69393.1, AMG69539.1, AMG69575.1, bssS, AMG69755.1, yobD, AMG69811.1, AMG69854.1, AMG69867.1, AMG69869.1, ydgH, AMG70042.1, ynfD, AMG70047.1, AMG70087.1, AMG70134.1, AMG70301.1, AMG70315.1, AMG70375.1, AMG70574.1, AMG70728.1, AMG70767.1, AMG70908.1, tomB, hha, AMG70964.1, AMG71164.1, AMG71206.1, AMG71215.1, AMG71613.1, AMG71621.1, uspB, AMG71772.1, AMG71773.1, AMG71824.1, AMG71825.1, yhjK, AMG71835.1, trpR, AMG72159.1, AMG72160.1, rcsF
Mixed, incl. Single-species biofilm formation, and Signal: AMG72195.1, AMG69092.1, ybgE, AMG69393.1, AMG69575.1, bssS, AMG69811.1, AMG69854.1, AMG69867.1, AMG69869.1, ydgH, AMG70042.1, ynfD, AMG70047.1, AMG70087.1, AMG70134.1, AMG70301.1, AMG70315.1, AMG70574.1, AMG70728.1, AMG70908.1, tomB, hha, AMG70964.1, AMG71164.1, AMG71206.1, AMG71215.1, AMG71613.1, AMG71621.1, uspB, AMG71772.1, AMG71824.1, AMG71825.1, yhjK, AMG71835.1, trpR, AMG72159.1, rcsF
Mostly uncharacterized, incl. Single-species biofilm formation, and Anchored component of membrane: AMG72195.1, AMG69092.1, AMG69393.1, AMG69575.1, bssS, AMG69811.1, AMG69867.1, AMG69869.1, AMG70042.1, ynfD, AMG70134.1, AMG70301.1, AMG70315.1, AMG70728.1, AMG71621.1, AMG71824.1, AMG71825.1, AMG71835.1, trpR, AMG72159.1, rcsF
Mostly uncharacterized, incl. Single-species biofilm formation, and Anchored component of membrane: AMG72195.1, AMG69092.1, AMG69393.1, AMG69575.1, bssS, AMG69811.1, AMG69867.1, AMG70042.1, ynfD, AMG70301.1, AMG71621.1, AMG71824.1, AMG71825.1, AMG71835.1, AMG72159.1, rcsF
Mixed, incl. Anchored component of membrane, and Single-species biofilm formation: AMG72195.1, AMG69092.1, AMG69575.1, bssS, AMG69811.1, AMG69867.1, AMG70301.1, AMG71621.1, AMG71825.1, AMG72159.1, rcsF
Mixed, incl. Signal sequence binding, and Single-species biofilm formation: AMG69092.1, AMG69575.1, AMG69811.1, AMG69867.1, AMG70301.1
Mixed, incl. Anchored component of membrane, and Single-species submerged biofilm formation: AMG72195.1, bssS, AMG71621.1, AMG71825.1, rcsF
Mixed, incl. Single-species biofilm formation, and Response to alcohol: ybgE, AMG69854.1, ydgH, AMG70047.1, AMG70087.1, AMG70574.1, tomB, hha, AMG71164.1, AMG71206.1, AMG71215.1, uspB, AMG71772.1, yhjK
Mixed, incl. Cellular response to metal ion, and Sequence-specific DNA binding: ybgE, AMG69854.1, ydgH, AMG70574.1, AMG71206.1, AMG71772.1, yhjK
Mixed, incl. Stress response to metal ion, and Regulation of intracellular signal transduction: AMG69539.1, yobD, AMG70767.1, AMG71773.1, AMG72160.1
Mixed, incl. Gram-negative porin, and Regulation of protein targeting: AMG69158.1, AMG69297.1, AMG69375.1, helD, hspQ, AMG70050.1, hns, AMG71083.1, AMG71233.1, AMG71246.1, AMG71441.1, AMG71629.1, zapB, ftsN, AMG71815.1, AMG72037.1, AMG72043.1, AMG72141.1
Mixed, incl. Gram-negative porin, and Septation: AMG69158.1, AMG69375.1, helD, AMG71083.1, AMG71246.1, AMG71629.1, zapB, ftsN, AMG71815.1, AMG72037.1
Gram-negative porin, and Universal stress protein family: AMG69375.1, AMG71083.1, AMG71246.1, AMG71629.1, zapB
ATP synthesis: atpB, atpE, atpF, atpH, atpA, atpG, atpD, atpC
Mostly uncharacterized, incl. Bacteriocin transport, and Septum digestion after cytokinesis: frsA, AMG72209.1, AMG69213.1, tolA, zapC, AMG72254.1, yciN, AMG70099.1, yfbU, AMG70436.1, AMG70553.1, AMG71419.1, AMG71422.1, yifE, AMG71651.1, viaA, AMG71767.1, fabR, AMG71803.1
Mostly uncharacterized, incl. Septum digestion after cytokinesis, and Regulation of ATP-dependent activity: frsA, AMG69213.1, zapC, AMG72254.1, yciN, AMG70099.1, yfbU, AMG70553.1, AMG71419.1, AMG71422.1, AMG71651.1, viaA
Mixed, incl. Septum digestion after cytokinesis, and Response to radiation: AMG69213.1, AMG72254.1, yciN, AMG70099.1, yfbU, AMG71422.1
Mixed, incl. Regulation of ATP-dependent activity, and Cellular response to phosphate starvation: frsA, zapC, AMG71419.1, AMG71651.1, viaA
Mixed, incl. Bacteriocin transport, and Response to organic substance: AMG72209.1, tolA, AMG70436.1, yifE, AMG71767.1
DNA condensation, and tRNA (uracil) methyltransferase activity: cmoM, mukF, mukE, mukB, matP
Enterobacterial common antigen metabolic process, and Polyketide sugar unit biosynthesis: wecG, wzyE, wecF, wzxE, wecE, wecD, AMG71465.1, AMG72360.1, wecC, wecB, wzzE, wecA
Enterobacterial common antigen metabolic process: wzyE, wecF, wzxE, wecE, wecD
Enterobacterial common antigen metabolic process: wecG, wecC, wecB, wzzE, wecA
Mixed, incl. Copper ion transport, and DoxX: AMG69154.1, ftnA, yobA, AMG69816.1, AMG69817.1, osmY_1, AMG70322.1, AMG70593.1, elaB, AMG71063.1, AMG71064.1, yqjF, yqjC
Mixed, incl. Copper ion transport, and Iron storage: AMG69154.1, ftnA, yobA, AMG69816.1, AMG69817.1, AMG70322.1, AMG70593.1
